Pyrimidine metabolism - Edwardsiella ictaluri
KEGG pathway eic00240
Organism: Edwardsiella ictaluri (Prokaryotes > Bacteria > Enterobacteria > Edwardsiella)
Genes are placed on KEGG's reference pathway by orthology. The organism may not use every step.
Class: Metabolism > Nucleotide metabolism

De novo pyrimidine biosynthesis, glutamine (+ PRPP) => UMP (module M00051, complete in this genome)
Step 1: L-Glutamine => Carbamoyl phosphate. 2 ATP + L-Glutamine + HCO3- + H2O <=> 2 ADP + Orthophosphate + L-Glutamate + Carbamoyl phosphate (R00575, EC 6.3.5.5). Catalysed by carbamoyl-phosphate synthase large subunit: NT01EI_0690; carbamoyl-phosphate synthase small subunit: NT01EI_0689.
Step 2: Carbamoyl phosphate => N-Carbamoyl-L-aspartate. Carbamoyl phosphate + L-Aspartate <=> Orthophosphate + N-Carbamoyl-L-aspartate (R01397, EC 2.1.3.2). Catalysed by aspartate carbamoyltransferase catalytic subunit: NT01EI_3478; aspartate carbamoyltransferase regulatory subunit: NT01EI_3477.
Step 3: N-Carbamoyl-L-aspartate <=> (S)-Dihydroorotate. (S)-Dihydroorotate + H2O <=> N-Carbamoyl-L-aspartate (R01993, EC 3.5.2.3). Catalysed by dihydroorotase: NT01EI_2383.
Step 4: (S)-Dihydroorotate <=> Orotate. (S)-Dihydroorotate + Quinone <=> Orotate + Hydroquinone (R01868, EC 1.3.5.2). Catalysed by dihydroorotate dehydrogenase: NT01EI_1376.
Step 5: Orotate + 5-Phospho-alpha-D-ribose 1-diphosphate <=> Orotidine 5'-phosphate. Orotidine 5'-phosphate + Diphosphate <=> Orotate + 5-Phospho-alpha-D-ribose 1-diphosphate (R01870, EC 2.4.2.10). Catalysed by orotate phosphoribosyltransferase: NT01EI_0050.
Step 6: Orotidine 5'-phosphate => UMP. Orotidine 5'-phosphate <=> UMP + CO2 (R00965, EC 4.1.1.23). Catalysed by orotidine-5'-phosphate decarboxylase: NT01EI_2349.

Pyrimidine deoxyribonucleotide biosynthesis, UDP => dTTP (module M00938, complete in this genome)
Step 1: UDP => dUDP. dUDP + Thioredoxin disulfide + H2O <=> Thioredoxin + UDP (R02018, EC 1.17.4.1). Catalysed by ribonucleoside-diphosphate reductase alpha chain: NT01EI_2632; ribonucleoside-diphosphate reductase beta chain: NT01EI_2633.
Step 2: dUDP <=> dUTP. ATP + dUDP <=> ADP + dUTP (R02331, EC 2.7.4.6). Catalysed by nucleoside-diphosphate kinase: NT01EI_3173.
Step 3: dUTP => dUMP. dUTP + H2O <=> dUMP + Diphosphate (R02100, EC 3.6.1.23). Catalysed by dUTP diphosphatase: NT01EI_0052.
Step 4: dUMP => dTMP. dUMP + 5,10-Methylenetetrahydrofolate <=> Dihydrofolate + dTMP (R02101, EC 2.1.1.45). Catalysed by thymidylate synthase: NT01EI_0801.
Step 5: dTMP => dTDP. ATP + dTMP <=> ADP + dTDP (R02094, EC 2.7.4.9). Catalysed by dTMP kinase: NT01EI_2364.
Step 6: dTDP <=> dTTP. ATP + dTDP <=> ADP + dTTP (R02093, EC 2.7.4.6). Catalysed by nucleoside-diphosphate kinase: NT01EI_3173.

Pyrimidine ribonucleotide biosynthesis, UMP => UDP/UTP,CDP/CTP (module M00052, complete in this genome)
Step 1: UMP <=> UDP. ATP + UMP <=> ADP + UDP (R00158, EC 2.7.4.22). Catalysed by uridylate kinase: NT01EI_0839.
Step 2: UDP <=> UTP. ATP + UDP <=> ADP + UTP (R00156, EC 2.7.4.6). Catalysed by nucleoside-diphosphate kinase: NT01EI_3173.
Step 3: UTP => CTP. ATP + UTP + Ammonia <=> ADP + Orthophosphate + CTP (R00571, EC 6.3.4.2). Catalysed by CTP synthase: NT01EI_3023. Alternatively: ATP + UTP + L-Glutamine + H2O <=> ADP + Orthophosphate + CTP + L-Glutamate (R00573, EC 6.3.4.2). Catalysed by CTP synthase: NT01EI_3023.
Step 4: CTP <=> CDP. ATP + CDP <=> ADP + CTP (R00570, EC 2.7.4.6). Catalysed by nucleoside-diphosphate kinase: NT01EI_3173.

Deoxyribonucleotide biosynthesis, ADP/GDP/CDP/UDP => dATP/dGTP/dCTP/dUTP (module M00053, complete in this genome)
Step 1: ADP => dADP. dADP + Thioredoxin disulfide + H2O <=> Thioredoxin + ADP (R02017, EC 1.17.4.1). Catalysed by ribonucleoside-diphosphate reductase alpha chain: NT01EI_2632; ribonucleoside-diphosphate reductase beta chain: NT01EI_2633.
Step 2: dADP => dATP. ATP + dADP <=> ADP + dATP (R01137, EC 2.7.4.6). Catalysed by nucleoside-diphosphate kinase: NT01EI_3173.
Step 3: New starting compound: GDP => dGDP. dGDP + Thioredoxin disulfide + H2O <=> GDP + Thioredoxin (R02019, EC 1.17.4.1). Catalysed by ribonucleoside-diphosphate reductase alpha chain: NT01EI_2632; ribonucleoside-diphosphate reductase beta chain: NT01EI_2633.
Step 4: dGDP => dGTP. ATP + dGDP <=> ADP + dGTP (R01857, EC 2.7.4.6). Catalysed by nucleoside-diphosphate kinase: NT01EI_3173.
Step 5: New starting compound: CDP => dCDP. dCDP + Thioredoxin disulfide + H2O <=> Thioredoxin + CDP (R02024, EC 1.17.4.1). Catalysed by ribonucleoside-diphosphate reductase alpha chain: NT01EI_2632; ribonucleoside-diphosphate reductase beta chain: NT01EI_2633.
Step 6: dCDP <=> dCTP. ATP + dCDP <=> ADP + dCTP (R02326, EC 2.7.4.6). Catalysed by nucleoside-diphosphate kinase: NT01EI_3173.
Step 7: New starting compound: UDP => dUDP. Reaction R02018 (NT01EI_2632, NT01EI_2633), as in step 1 of module M00938.
Step 8: dUDP <=> dUTP. Reaction R02331 (NT01EI_3173), as in step 2 of module M00938.

Further reactions
5,6-Dihydrouracil <=> 3-Ureidopropionate. 5,6-Dihydrouracil + H2O <=> 3-Ureidopropionate (R02269, EC 3.5.2.2). Catalysed by dihydropyrimidinase: NT01EI_3530.
(R)-5,6-Dihydrothymine <=> (R)-3-Ureidoisobutyrate. (R)-5,6-Dihydrothymine + H2O <=> (R)-3-Ureidoisobutyrate (R03055, EC 3.5.2.2). Catalysed by dihydropyrimidinase: NT01EI_3530.
3-Oxopropanoate => 3-Hydroxypropanoate. 3-Hydroxypropanoate + NADP+ <=> 3-Oxopropanoate + NADPH + H+ (R09289, EC 1.1.1.-). Catalysed by 3-hydroxy acid dehydrogenase / malonic semialdehyde reductase: NT01EI_1984.
Uracil => UMP. UMP + Diphosphate <=> Uracil + 5-Phospho-alpha-D-ribose 1-diphosphate (R00966, EC 2.4.2.9). Catalysed by uracil phosphoribosyltransferase: NT01EI_1192.
UMP => Uridine. UMP + H2O <=> Uridine + Orthophosphate (R00963, EC 3.1.3.5, 3.1.3.-). Catalysed by 5'-nucleotidase: NT01EI_2912; 5'/3'-nucleotidase: NT01EI_3253; pyrimidine 5'-nucleotidase: NT01EI_1019; 5'-nucleotidase / UDP-sugar diphosphatase: NT01EI_1132.
UMP => Uracil. UMP + H2O <=> Uracil + D-Ribose 5-phosphate (R12955, EC 3.2.2.10). Catalysed by pyrimidine/purine-5'-nucleotide nucleosidase: NT01EI_0825.
Uridine <=> Uracil. Uridine + Orthophosphate <=> Uracil + alpha-D-Ribose 1-phosphate (R01876, EC 2.4.2.2, 2.4.2.3). Catalysed by uridine phosphorylase: NT01EI_0133, NT01EI_3394; purine/pyrimidine-nucleoside phosphorylase: NT01EI_1174.
dUMP => dUDP. ATP + dUMP <=> ADP + dUDP (R02098, EC 2.7.4.9). Catalysed by dTMP kinase: NT01EI_2364.
dUMP => Deoxyuridine. dUMP + H2O <=> Deoxyuridine + Orthophosphate (R02102, EC 3.1.3.5, 3.1.3.89, 3.1.3.-). Catalysed by 5'-nucleotidase: NT01EI_2912; 5'/3'-nucleotidase: NT01EI_3253; 5'-deoxynucleotidase: NT01EI_2688; pyrimidine 5'-nucleotidase: NT01EI_1019; 5'-nucleotidase / UDP-sugar diphosphatase: NT01EI_1132.
Deoxyuridine => dUMP. ATP + Deoxyuridine <=> ADP + dUMP (R02099, EC 2.7.1.21). Catalysed by thymidine kinase: NT01EI_1664.
Deoxyuridine <=> Uracil. Deoxyuridine + Orthophosphate <=> Uracil + 2-Deoxy-D-ribose 1-phosphate (R02484, EC 2.4.2.3, 2.4.2.4). Catalysed by uridine phosphorylase: NT01EI_0133, NT01EI_3394; thymidine phosphorylase: NT01EI_0563.
dTMP => Thymidine. dTMP + H2O <=> Thymidine + Orthophosphate (R01569, EC 3.1.3.5, 3.1.3.89, 3.1.3.-). Catalysed by 5'-nucleotidase: NT01EI_2912; 5'/3'-nucleotidase: NT01EI_3253; 5'-deoxynucleotidase: NT01EI_2688; pyrimidine 5'-nucleotidase: NT01EI_1019; 5'-nucleotidase / UDP-sugar diphosphatase: NT01EI_1132.
Thymidine => dTMP. ATP + Thymidine <=> ADP + dTMP (R01567, EC 2.7.1.21). Catalysed by thymidine kinase: NT01EI_1664.
dTMP => Thymine. dTMP + H2O <=> Thymine + 2-Deoxy-D-ribose 1-phosphate (R12956, EC 3.2.2.10). Catalysed by pyrimidine/purine-5'-nucleotide nucleosidase: NT01EI_0825.
Thymidine <=> Thymine + 2-Deoxy-D-ribose 1-phosphate. Thymidine + Orthophosphate <=> Thymine + 2-Deoxy-D-ribose 1-phosphate (R01570, EC 2.4.2.2, 2.4.2.4). Catalysed by thymidine phosphorylase: NT01EI_0563; purine/pyrimidine-nucleoside phosphorylase: NT01EI_1174.
dTTP => dTMP. dTTP + H2O <=> dTMP + Diphosphate (R11323, EC 3.6.1.9, 3.6.1.-). Catalysed by nucleoside triphosphate diphosphatase: NT01EI_3024; nucleoside triphosphate pyrophosphatase: NT01EI_3488.
UTP => UMP. UTP + H2O <=> UMP + Diphosphate (R00662, EC 3.6.1.9, 3.6.1.-). Catalysed by nucleoside triphosphate diphosphatase: NT01EI_3024; nucleoside triphosphate pyrophosphatase: NT01EI_3488; UTP pyrophosphatase: NT01EI_0511.
UTP => dUTP. UTP + Formate <=> dUTP + CO2 + H2O (R11635, EC 1.1.98.6). Catalysed by ribonucleoside-triphosphate reductase (formate): NT01EI_0487.
CTP => CMP. CTP + H2O <=> CMP + Diphosphate (R00515, EC 3.6.1.65, 3.6.1.9, 3.6.1.-). Catalysed by nucleoside triphosphate diphosphatase: NT01EI_3024; nucleoside triphosphate pyrophosphatase: NT01EI_3488; (d)CTP diphosphatase: NT01EI_1652.
CMP => Cytosine. CMP + H2O <=> Cytosine + D-Ribose 5-phosphate (R00510, EC 3.2.2.10). Catalysed by pyrimidine/purine-5'-nucleotide nucleosidase: NT01EI_0825.
Cytosine => Uracil. Cytosine + H2O <=> Uracil + Ammonia (R00974, EC 3.5.4.1). Catalysed by cytosine/creatinine deaminase: NT01EI_3615.
Cytosine <=> Cytidine. Cytidine + Orthophosphate <=> Cytosine + alpha-D-Ribose 1-phosphate (R02296, EC 2.4.2.2). Catalysed by purine/pyrimidine-nucleoside phosphorylase: NT01EI_1174.
CMP => Cytidine. CMP + H2O <=> Cytidine + Orthophosphate (R00511, EC 3.1.3.5, 3.1.3.-). Catalysed by 5'-nucleotidase: NT01EI_2912; 5'/3'-nucleotidase: NT01EI_3253; pyrimidine 5'-nucleotidase: NT01EI_1019; 5'-nucleotidase / UDP-sugar diphosphatase: NT01EI_1132.
CMP <=> CDP. ATP + CMP <=> ADP + CDP (R00512, EC 2.7.4.25). Catalysed by CMP/dCMP kinase: NT01EI_2456.
dCTP => dCMP. dCTP + H2O <=> dCMP + Diphosphate (R01668, EC 3.6.1.65). Catalysed by (d)CTP diphosphatase: NT01EI_1652.
dCMP => Deoxycytidine. dCMP + H2O <=> Deoxycytidine + Orthophosphate (R01664, EC 3.1.3.5, 3.1.3.89, 3.1.3.-). Catalysed by 5'-nucleotidase: NT01EI_2912; 5'/3'-nucleotidase: NT01EI_3253; 5'-deoxynucleotidase: NT01EI_2688; pyrimidine 5'-nucleotidase: NT01EI_1019; 5'-nucleotidase / UDP-sugar diphosphatase: NT01EI_1132.
dCMP <=> dCDP. ATP + dCMP <=> ADP + dCDP (R01665, EC 2.7.4.25). Catalysed by CMP/dCMP kinase: NT01EI_2456.
2'-Deoxy-5-hydroxymethylcytidine-5'-diphosphate => 2'-Deoxy-5-hydroxymethylcytidine-5'-triphosphate. 2'-Deoxy-5-hydroxymethylcytidine-5'-diphosphate + ATP <=> 2'-Deoxy-5-hydroxymethylcytidine-5'-triphosphate + ADP (R00139, EC 2.7.4.6). Catalysed by nucleoside-diphosphate kinase: NT01EI_3173.
Deoxycytidine => Deoxyuridine. Deoxycytidine + H2O <=> Deoxyuridine + Ammonia (R02485, EC 3.5.4.5). Catalysed by cytidine deaminase: NT01EI_1282.
dCTP => dUTP. dCTP + H2O <=> dUTP + Ammonia (R02325, EC 3.5.4.13). Catalysed by dCTP deaminase: NT01EI_1298.
Cytidine => Uridine. Cytidine + H2O <=> Uridine + Ammonia (R01878, EC 3.5.4.5). Catalysed by cytidine deaminase: NT01EI_1282.
CTP => dCTP. CTP + Formate <=> dCTP + CO2 + H2O (R11636, EC 1.1.98.6). Catalysed by ribonucleoside-triphosphate reductase (formate): NT01EI_0487.
5-Methylcytosine => Thymine. 5-Methylcytosine + H2O <=> Thymine + Ammonia (R01411, EC 3.5.4.1). Catalysed by cytosine/creatinine deaminase: NT01EI_3615.
3'-UMP => Uridine. 3'-UMP + H2O <=> Uridine + Orthophosphate (R01877, EC 3.1.3.6). Catalysed by 5'/3'-nucleotidase: NT01EI_3253.
3'-CMP => Cytidine. 3'-CMP + H2O <=> Cytidine + Orthophosphate (R02370, EC 3.1.3.6). Catalysed by 5'/3'-nucleotidase: NT01EI_3253.

Compounds on the reference map, across all species
UDP; DNA; RNA; CMP; CTP; L-Glutamine; UTP; Urea; beta-Alanine; UMP; Uracil; CDP; 5-Phospho-alpha-D-ribose 1-diphosphate; Carbamoyl phosphate; Thymine; Thymidine; 3-Oxopropanoate; dCMP; Orotate; Uridine; (S)-Dihydroorotate; dTDP; dTMP; dUMP; Cytosine; Malonate; 5,6-Dihydrouracil; N-Carbamoyl-L-aspartate; dCTP; dTTP; dUTP; Cytidine; Deoxyuridine; 2-Deoxy-D-ribose 1-phosphate; dCDP; Barbiturate; Deoxycytidine; 3',5'-Cyclic CMP; 3-Hydroxypropanoate; Orotidine 5'-phosphate; Pseudouridine 5'-phosphate; (R)-3-Amino-2-methylpropanoate; dUDP; 3'-UMP; Carbamate; Pseudouridine; Methylmalonate; 2',3'-Cyclic CMP; 2',3'-Cyclic UMP; 5-Methylcytosine; 3-Ureidopropionate; 5-Hydroxymethyldeoxycytidylate; 5-Methylbarbiturate; 3'-CMP; P1,P4-Bis(5'-uridyl) tetraphosphate; 2'-Deoxy-5-hydroxymethylcytidine-5'-diphosphate; 2'-Deoxy-5-hydroxymethylcytidine-5'-triphosphate; 3-Oxo-3-ureidopropanoate; (Z)-3-Ureidoacrylate peracid; (Z)-3-Peroxyaminoacrylate; Aminoacrylate; Ureidoacrylate; 3-Oxo-3-ureidoisobutyrate; (R)-5,6-Dihydrothymine; (R)-3-Ureidoisobutyrate; 3',5'-Cyclic UMP

Modules complete in this genome
De novo pyrimidine biosynthesis, glutamine (+ PRPP) => UMP (M00051)
Pyrimidine ribonucleotide biosynthesis, UMP => UDP/UTP,CDP/CTP (M00052)
Deoxyribonucleotide biosynthesis, ADP/GDP/CDP/UDP => dATP/dGTP/dCTP/dUTP (M00053)
Pyrimidine deoxyribonucleotide biosynthesis, UDP => dTTP (M00938)

Related pathways
Pentose phosphate pathway; Arginine biosynthesis; Alanine, aspartate and glutamate metabolism; Valine, leucine and isoleucine degradation; beta-Alanine metabolism
